A KEGG organism pathway
Organism: Pseudoalteromonas distincta (Prokaryotes > Bacteria > other Gammaproteobacteria > Pseudoalteromonas)
Derived from the reference map by orthology, which does not show that the pathway is active here.

Reactions:
  L-Aspartate => 4-Phospho-L-aspartate. ATP + L-Aspartate <=> ADP + 4-Phospho-L-aspartate (R00480, EC 2.7.2.4). Catalysed by aspartate kinase: lysC (FFU37_08660), FFU37_12570; bifunctional aspartokinase / homoserine dehydrogenase 1: thrA (FFU37_11930); bifunctional aspartokinase / homoserine dehydrogenase 2: FFU37_00540.
  Sulfate => Adenylyl sulfate. ATP + Sulfate <=> Diphosphate + Adenylyl sulfate (R00529, EC 2.7.7.4). Catalysed by sulfate adenylyltransferase subunit 1: cysN (FFU37_16725); sulfate adenylyltransferase subunit 2: cysD (FFU37_16730).
  Pyruvate + L-Aspartate 4-semialdehyde => (2S,4S)-4-Hydroxy-2,3,4,5-tetrahydrodipicolinate. L-Aspartate 4-semialdehyde + Pyruvate <=> (2S,4S)-4-Hydroxy-2,3,4,5-tetrahydrodipicolinate + H2O (R10147, EC 4.3.3.7). Catalysed by 4-hydroxy-tetrahydrodipicolinate synthase: FFU37_05035, FFU37_16355, dapA (FFU37_20015).
  (2S,4S)-4-Hydroxy-2,3,4,5-tetrahydrodipicolinate => 2,3,4,5-Tetrahydrodipicolinate. 2,3,4,5-Tetrahydrodipicolinate + NAD+ + H2O <=> (2S,4S)-4-Hydroxy-2,3,4,5-tetrahydrodipicolinate + NADH + H+ (R04198, EC 1.17.1.8). Catalysed by 4-hydroxy-tetrahydrodipicolinate reductase: dapB (FFU37_08775).
  (2S,4S)-4-Hydroxy-2,3,4,5-tetrahydrodipicolinate => 2,3,4,5-Tetrahydrodipicolinate. 2,3,4,5-Tetrahydrodipicolinate + NADP+ + H2O <=> (2S,4S)-4-Hydroxy-2,3,4,5-tetrahydrodipicolinate + NADPH + H+ (R04199, EC 1.17.1.8). Catalysed by 4-hydroxy-tetrahydrodipicolinate reductase: dapB.

Other genes on the map:
  FFU37_03645: aspartate-semialdehyde dehydrogenase [K00133; EC 1.2.1.11]
  asd (FFU37_17190): aspartate-semialdehyde dehydrogenase [K00133; EC 1.2.1.11]

Name of this pathway: Monobactam biosynthesis - Pseudoalteromonas distincta
KEGG pathway pdv00261
Class: Metabolism > Biosynthesis of other secondary metabolites
